Organism: Sus scrofa

Inferred computationally, by protein orthology, from the curated human pathway; names of forms and residue numbers follow that pathway's proteins.

Steps, following the curated links (steps without a link are placed after those that make their inputs):

(1) IL34 dimerizes
Reaction: 2 IL34 => IL34 dimer
Compartment: extracellular region
Where:
  IL34 dimer = complex of 2 IL34
Evidence (PubMed): 18467591, 22579672, 20051473, 22483114
Next: step 2

(2) IL34 dimer binds SDC1
Reaction: SDC1 [plasma membrane] + IL34 dimer [extracellular region] => IL34 dimer:SDC1 [plasma membrane]
Where:
  IL34 dimer:SDC1 = complex of SDC1, IL34 dimer
Evidence (PubMed): 25662098
Next: step 3

(3) IL34 dimer:SDC1 binds CSF1R
Reaction: IL34 dimer:SDC1 + CSF1R => IL34 dimer:SDC1:CSF1R
Compartment: plasma membrane
Where:
  IL34 dimer:SDC1:CSF1R = complex of IL34 dimer:SDC1, CSF1R
Evidence (PubMed): 25662098

(4) IL34 dimer binds CSF1R
Reaction: IL34 dimer [extracellular region] + CSF1R [plasma membrane] => CSF1R:IL34 dimer [plasma membrane]
Where:
  CSF1R:IL34 dimer = complex of IL34 dimer, CSF1R
Evidence (PubMed): 23478061, 18467591, 22579672, 22483114

(5) IL34 dimer binds PTPRZ1
Reaction: PTPRZ1 [plasma membrane] + IL34 dimer [extracellular region] => IL34 dimer:PTPRZ1 [plasma membrane]
Where:
  IL34 dimer:PTPRZ1 = complex of PTPRZ1, IL34 dimer
Evidence (PubMed): 23744080

(6) Caspase-3 cleaves pro-interleukin-16
Reaction: IL16(1-1332) => IL16(1212-1332) + IL16(1-1211)
Compartment: cytosol
Enzyme or catalyst: Caspase-3, cysteine-type endopeptidase activator activity involved in apoptotic process
Where:
  Caspase-3 = complex of 2 CASP3(29-175):CASP3(176-277)
  CASP3(29-175):CASP3(176-277) = complex of CASP3(176-277), CASP3(29-175)
Evidence (PubMed): 10857846, 9422780
Next: step 7

(7) Interleukin-16 is secreted
Reaction: IL16(1212-1332) [cytosol] => IL16(1212-1332) [extracellular region]
Evidence (PubMed): 10395686

(8) CD4 binds Interleukin-16
Reaction: CD4 [plasma membrane] + IL16(1212-1332) [extracellular region] => CD4:IL16(1212-1332) [plasma membrane]
Where:
  CD4:IL16(1212-1332) = complex of CD4, IL16(1212-1332)
Evidence (PubMed): 10857846, 10438516, 10779741, 7615501, 19265505

(9) IL34 binds CSF1
Reaction: IL34 + CSF1 => IL34:CSF1
Compartment: extracellular region
Where:
  IL34:CSF1 = complex of IL34, CSF1
Evidence (PubMed): 26095744
Next: step 10

(10) IL34:CSF1 binds CSF1R
Reaction: IL34:CSF1 [extracellular region] + CSF1R [plasma membrane] => IL34:CSF1:CSF1R [plasma membrane]
Where:
  IL34:CSF1:CSF1R = complex of IL34:CSF1, CSF1R
Evidence (PubMed): 26095744

(11) CSF3R binds CSF3 dimer
Reaction: CSF3R [plasma membrane] + CSF3 dimer [extracellular region] => CSF3 dimer:CSF3R [plasma membrane]
Where:
  CSF3 dimer = complex of 2 CSF3
  CSF3 dimer:CSF3R = complex of CSF3R, CSF3 dimer
Evidence (PubMed): 10537111, 16720384, 7805849, 16492764, 18400509, 2147944, 11957189, 22053285
Next: step 12

(12) CSF3 dimer:CSFR binds CSFR
Reaction: CSF3 dimer:CSF3R + CSF3R => CSF3 dimer:2xCSF3R
Compartment: plasma membrane
Where:
  CSF3 dimer:2xCSF3R = complex of CSF3 dimer:CSF3R, CSF3R
Evidence (PubMed): 10537111, 16720384, 16492764

(13) TXLNA (IL14) binds syntaxin1A
Reaction: TXLNA [cytosol] + STX1A [plasma membrane] => TXLNA:STX1A [plasma membrane]
Inhibitors (-): STXA1:SNAP25,STXBP2, VAMP2 [plasma membrane]
Where:
  TXLNA:STX1A = complex of TXLNA, STX1A
  STXA1:SNAP25,STXBP2, VAMP2 = complex of SNAP25,STXBP2, VAMP2, STX1A
  SNAP25,STXBP2, VAMP2 = any of SNAP25 {S-palmitoyl-L-cysteine at 85, S-palmitoyl-L-cysteine at 88, S-palmitoyl-L-cysteine at 90, S-palmitoyl-L-cysteine at 92}, STXBP2, VAMP2
Evidence (PubMed): 12558796, 8327514, 17015757

(14) TXLNA (IL14) binds syntaxin3
Reaction: STX3 [plasma membrane] + TXLNA [cytosol] => TXLNA:STX3 [plasma membrane]
Where:
  TXLNA:STX3 = complex of STX3, TXLNA
Evidence (PubMed): 12558796, 8327514, 17015757

(15) IFNL1 binds IL10RB:TYK2 and IFNLR1:JAK1
Reaction: IFNLR1:JAK1 [plasma membrane] + IL29 [extracellular region] + IL10RB:TYK2 [plasma membrane] => IFNL1:IFNLR1:JAK1:IL10RB:TYK2 [plasma membrane]
Where:
  IFNLR1:JAK1 = complex of JAK1, IFNLR1
  IL10RB:TYK2 = complex of IL10RB, TYK2
  IFNL1:IFNLR1:JAK1:IL10RB:TYK2 = complex of IFNLR1:JAK1, IL29, IL10RB:TYK2
Evidence (PubMed): 12483210, 15166220, 23291588, 20712454, 21716315, 12469119
Follows, from another pathway: IL10RB binds TYK2; JAK1 binds IFNLR1
Leads on, in another pathway, to: IFNL1:IFNLR1:JAK1:IL10RB:TYK2 phosphorylates JAK1,TYK2

(16) TXLNA (IL14) binds syntaxin4
Reaction: STX4 [plasma membrane] + TXLNA [cytosol] => TXLNA:STX4 [plasma membrane]
Where:
  TXLNA:STX4 = complex of STX4, TXLNA
Evidence (PubMed): 12558796, 8327514, 17015757

Members (22): CASP3, CD4, CSF1, CSF1R, CSF3, CSF3R, IFNLR1, IL10RB, IL16, IL29, IL34, JAK1, PTPRZ1, SDC1, SNAP25, STX1A, STX3, STX4, STXBP2, TXLNA, TYK2, VAMP2

Pathway: Other interleukin signaling
Reactome R-SSC-449836; GO: cytokine-mediated signaling pathway (GO:0019221)

Parent pathway: Signaling by Interleukins

Evidence (PubMed): 21377040